L-leucine biosynthesis in Elstera cyanobacteriorum

Class: Amino-acid biosynthesis. Proteins placed by automatic annotation (unreviewed entries).

Sub-pathway: L-leucine from 3-methyl-2-oxobutanoate
Step 1 of 4: 2-isopropylmalate synthase (EC 2.3.3.13). Genes: leuA (CHR90_18155, A0A255XJ22)
  3-methyl-2-oxobutanoate + acetyl-CoA + H2O = (2S)-2-isopropylmalate + CoA + H(+) [RHEA:21524]
Step 2 of 4: 3-isopropylmalate dehydratase (EC 4.2.1.33). Genes: leuD (CHR90_07020, A0A255XSE9), leuC (CHR90_07030, A0A255XTV8)
  (2R,3S)-3-isopropylmalate = (2S)-2-isopropylmalate [RHEA:32287]
Step 3 of 4: 3-isopropylmalate dehydrogenase (EC 1.1.1.85). Genes: leuB (CHR90_07015, A0A255XSH2)
  (2R,3S)-3-isopropylmalate + NAD(+) = 4-methyl-2-oxopentanoate + CO2 + NADH [RHEA:32271]
